Phosphatidylethanolamine biosynthesis in Marisediminitalea aggregata

Class: Phospholipid metabolism. Proteins placed by automatic annotation (unreviewed entries).

Sub-pathway: phosphatidylethanolamine from CDP-diacylglycerol
Step 2 of 2: phosphatidylserine decarboxylase (EC 4.1.1.65). Genes: psd (SAMN05216361_3405, A0A1M5NYZ1)
  a 1,2-diacyl-sn-glycero-3-phospho-L-serine + H(+) = a 1,2-diacyl-sn-glycero-3-phosphoethanolamine + CO2 [RHEA:20828]
